Citric Acid Cycle in Pelagibaca bermudensis HTCC2601
Subsystem of EMBL GEMs Pelagibaca bermudensis HTCC2601, a genome-scale metabolic model of Pelagibaca bermudensis HTCC2601. It holds 11 reactions and 15 genes.
The model file names no subsystems; reactions are grouped by the subsystem or pathway that their identifiers have in BiGG, VMH, KEGG or MetaCyc, so a group may be only a fragment of its pathway.

1. Oxoglutarate dehydrogenase (dihydrolipoamide S-succinyltransferase) (AKGDb), EC 2.3.1.61
   Coenzyme A + S Succinyldihydrolipoamide → Succinyl-CoA + Dihydrolipoamide  (cytosol)
   Genes: odhB [WP_007793471_1]

2. Succinyl-CoA synthetase (ADP-forming) (SUCOAS), EC 6.2.1.5
   ATP + Coenzyme A + Succinate ⇌ ADP + Phosphate + Succinyl-CoA  (cytosol)
   Genes: sucC [WP_007793459_1] and sucD [WP_007793465_1]

3. Fumarase (FUM), EC 4.2.1.2
   Fumarate + H2O ⇌ L-Malate  (cytosol)
   Genes: WP_007799949.1

4. Malate dehydrogenase (MDH), EC 1.1.1.37
   L-Malate + Nicotinamide adenine dinucleotide ⇌ H+ + Nicotinamide adenine dinucleotide - reduced + Oxaloacetate  (cytosol)
   Genes: JF542_RS12105 [WP_007793212_1] or WP_007793453.1

5. Citrate synthase (CS), EC 2.3.3.3
   Acetyl-CoA + H2O + Oxaloacetate → Citrate + Coenzyme A + H+  (cytosol)
   Genes: WP_007798635.1 or gltA [WP_007800596_1]

6. Aconitase (ACONT), EC 4.2.1.3
   Citrate ⇌ Isocitrate  (cytosol)
   Genes: WP_007799449.1 or JF542_RS09320 [WP_007799841_1]

7. Aconitase (half-reaction B, Isocitrate hydro-lyase) (ACONTb), EC 4.2.1.3
   Cis-Aconitate + H2O ⇌ Isocitrate  (cytosol)
   Genes: WP_007799449.1 or JF542_RS09320 [WP_007799841_1]

8. Isocitrate dehydrogenase (NADP) (ICDHyr), EC 1.1.1.42
   Isocitrate + Nicotinamide adenine dinucleotide phosphate ⇌ 2-Oxoglutarate + CO2 + Nicotinamide adenine dinucleotide phosphate - reduced  (cytosol)
   Genes: JF542_RS04525 [WP_007800940_1] or WP_007802609.1

9. 2-Oxogluterate dehydrogenase (AKGDH), EC 2.3.1.61
   2-Oxoglutarate + Coenzyme A + Nicotinamide adenine dinucleotide → CO2 + Nicotinamide adenine dinucleotide - reduced + Succinyl-CoA  (cytosol)
   Genes: WP_007793468.1 and odhB [WP_007793471_1] and WP_007795340.1

10. Aconitase (half-reaction A, Citrate hydro-lyase) (ACONTa), EC 4.2.1.3
   Citrate ⇌ Cis-Aconitate + H2O  (cytosol)
   Genes: WP_007799449.1 or JF542_RS09320 [WP_007799841_1]

11. Citrate lyase (CITL), EC 4.1.3.6
   Citrate → Acetate + Oxaloacetate  (cytosol)
   Genes: WP_007798652.1